Organism: Handroanthus impetiginosus. Proteins placed by automatic annotation (unreviewed entries).

Sub-pathway: (S)-lactate from pyruvate
Step 1 of 1: L-lactate dehydrogenase (EC 1.1.1.27). Genes: CDL12_07064 (A0A2G9HRV0)
  (S)-lactate + NAD(+) = pyruvate + NADH + H(+) [RHEA:23444]

Pathway: pyruvate fermentation to lactate (fermentation) in Handroanthus impetiginosus.
